MapMan bin: Cellular respiration > pyruvate oxidation > mitochondrial pyruvate dehydrogenase complex > component E2
Species: Marchantia polymorpha
Database: MapMan bin assignment (MapMan store resource 538)
Identifier: 2.2.1.2
Parent bin: Cellular respiration > pyruvate oxidation > mitochondrial pyruvate dehydrogenase complex

Genes assigned to this bin (2):
- mapoly0014s0063
- mapoly0001s0327
